Co-factor and vitamine metabolism > molybdenum cofactor;hormone metabolism > abscisic acid
Chlamydomonas reinhardtii, MapMan bin assignment (MapMan 3, JGI v5.5)

Parent bin: Co-factor and vitamine metabolism > molybdenum cofactor;hormone metabolism
Child terms with annotated genes: Co-factor and vitamine metabolism > molybdenum cofactor;hormone metabolism > abscisic acid > synthesis-degradation (1)

Co-factor and vitamine metabolism > molybdenum cofactor;hormone metabolism > abscisic acid > synthesis-degradation (1):
- CHLRE_03g152000v5 (uncharacterized protein)
